A pathway in Mus musculus.

Steps of the pathway (the order is not curated; it follows the arrows of the diagram):
1. UDP-α-D-xylose => 3-O-(β-D-xylosyl)-L-seryl-[protein] (catalysed by (Xylt2, Xylt1))
2. 3-O-(β-D-xylosyl)-L-seryl-[protein] + UDP-α-D-galactose => 4-β-D-galactosyl-O-β-D-xylosyl-[protein] (catalysed by B4galt7)
3. 4-β-D-galactosyl-O-β-D-xylosyl-[protein] + UDP-α-D-galactose => 3-β-D-galactosyl-4-β-D-galactosyl -O-β-D-xylosyl-[protein] (catalysed by B3galt6)
4. 3-β-D-galactosyl-4-β-D-galactosyl -O-β-D-xylosyl-[protein] + UDP-α-D-glucuronate => 3-β-D-glucosyluronate-3-β-D-galactosyl -4-β-D-galactosyl-O-β-D-xylosyl-[protein] (catalysed by (B3gat2, B3gat1, B3gat3))
5. 3-β-D-glucosyluronate-3-β-D-galactosyl -4-β-D-galactosyl-O-β-D-xylosyl-[protein] + UDP-N-acetyl-α-D-galactosamine => GalNAc-GlcA-Gal-Gal-Xyl-Proteins (catalysed by (Csgalnact1, Csgalnact2))
6. 3-β-D-glucosyluronate-3-β-D-galactosyl -4-β-D-galactosyl-O-β-D-xylosyl-[protein] => 3-β-D-glucosyluronate-3-β-D-galactosyl -4-β-D-galactosyl-O-β-D-xylosyl-[protein] (catalysed by (Extl2, Extl3))
7. GalNAc-GlcA-Gal-Gal-Xyl-Proteins => GlcA-GalNAc-GlcA-Gal-Gal-Xyl-Proteins (catalysed by (Chsy3, Chpf, Chsy1, Chpf2))
8. GlcA-GalNAc-GlcA-Gal-Gal-Xyl-Proteins => GalNAc-GlcA-GalNAc- GlcA-Gal-Gal-Xyl-Pr (catalysed by (Csgalnact1, Csgalnact2, Chsy3, Chpf, Chsy1))
9. GalNAc-GlcA-GalNAc- GlcA-Gal-Gal-Xyl-Pr => Chondroitin-[core protein] (dashed line)
10. Chondroitin-[core protein] => chondroitin 6'-sulfate (catalysed by (Chst3, Chst7, Chst1))
11. Chondroitin-[core protein] => chondroitin 4'-sulfate (catalysed by (Chst13, Chst12, Chst11))
12. Chondroitin-[core protein] => Dermatan-[core protein] (catalysed by Dse)
13. Dermatan-[core protein] => Dermatan-NAcGal-4-sulfates (catalysed by Chst14)
14. Dermatan-[core protein] => Dermatan-sulfate-L-IdoA2S (catalysed by Ust)
15. Dermatan-NAcGal-4-sulfates => Dermatan-Sulfate
16. Dermatan-Sulfate => Dermatan-NAcGal-46-disulfates (catalysed by Chst15)
17. Dermatan-sulfate-L-IdoA2S => Dermatan-Sulfate
18. 3-β-D-glucosyluronate-3-β-D-galactosyl -4-β-D-galactosyl-O-β-D-xylosyl-[protein] => GlcA-GlcNAc-GlcA-Gal-Gal-Xyl-Protein (catalysed by (Ext2, Ext1))
19. GlcA-GlcNAc-GlcA-Gal-Gal-Xyl-Protein => GlcNAc-GlcA-GlcNAc-GlcA -Gal-Gal-Xyl-Core (catalysed by (Extl1, Ext2, Ext1))
20. GlcNAc-GlcA-GlcNAc-GlcA -Gal-Gal-Xyl-Core => Heparosan-[core protein] (dashed line)
21. Heparosan-[core protein] => [Heparosan]-containing α-L-iduronate (catalysed by Glce)
22. [Heparosan]-containing α-L-iduronate => Heparan-sulfate-L-IdoA-2S (catalysed by Hs2st1)
23. [Heparosan]-containing α-L-iduronate => Deacetylated heparosan-[core protein] (catalysed by (Ndst4, Ndst3, Ndst1, Ndst2))
24. Heparan-sulfate-L-IdoA-2S => heparin-glucosamine-3-O-sulfate (catalysed by (Hs3st3a1, Hs3st3b1))
25. Deacetylated heparosan-[core protein] => [Heparan sulfate] containing GlcNS (catalysed by (Ndst4, Ndst3, Ndst1, Ndst2))
26. [Heparan sulfate] containing GlcNS => Heparan-sulfate-3-N-disulfate (catalysed by (Hs3st2, Hs3st1))
27. [Heparan sulfate] containing GlcNS => Heparan-GlcN-6-N-bisulfate (catalysed by (Hs6st2, Hs6st3, Hs6st1))
28. Heparan-GlcN-6-N-bisulfate => Heparan-Glc-N-3-6-trisulfate (catalysed by Hs3st1)

Gene products (41): Chst14, B3gat2, Hs2st1, Chsy3, Ust, Hs6st2, Chst3, Ndst4, Ndst3, Chpf, Chst7, Csgalnact1, Dse, B3gat1, B4galt7, Hs3st3a1, Xylt2, Hs3st1, Glce, Chst13, Ext2, Xylt1, Hs3st2, Ndst1, Hs3st3b1, Hs6st3, Extl2, Hs6st1, Csgalnact2, B3galt6, Chst12, Chsy1, Extl1, Ndst2, Extl3, Chpf2, Chst1, Chst11, B3gat3, Ext1, Chst15

Small molecules: [Heparosan]-containing α-L-iduronate, GlcA-GlcNAc-GlcA-Gal-Gal-Xyl-Protein, GalNAc-GlcA-Gal-Gal-Xyl-Proteins, Heparan-sulfate-L-IdoA-2S, 3-β-D-glucosyluronate-3-β-D-galactosyl -4-β-D-galactosyl-O-β-D-xylosyl-[protein], Dermatan-NAcGal-4-sulfates, 3-β-D-galactosyl-4-β-D-galactosyl -O-β-D-xylosyl-[protein], 3-O-(β-D-xylosyl)-L-seryl-[protein], GlcA-GalNAc-GlcA-Gal-Gal-Xyl-Proteins, GlcNAc-GlcA-GlcNAc-GlcA -Gal-Gal-Xyl-Core, Heparan-sulfate-3-N-disulfate, Dermatan-[core protein], UDP-N-acetyl-α-D-galactosamine, Heparosan-[core protein], Deacetylated heparosan-[core protein], heparin-glucosamine-3-O-sulfate, chondroitin 4'-sulfate, [Heparan sulfate] containing GlcNS, 4-β-D-galactosyl-O-β-D-xylosyl-[protein], chondroitin 6'-sulfate, GalNAc-GlcA-GalNAc- GlcA-Gal-Gal-Xyl-Pr, Chondroitin-[core protein], UDP-α-D-xylose, UDP-α-D-galactose, UDP-α-D-glucuronate, Heparan-GlcN-6-N-bisulfate, Heparan-Glc-N-3-6-trisulfate, Dermatan-Sulfate, Dermatan-sulfate-L-IdoA2S, Dermatan-NAcGal-46-disulfates

This is the pathway: Glycosaminoglycan synthesis in fibroblasts
Mus musculus pathway, WikiPathways WP5395
This pathway was inferred from Homo sapiens pathway WP5395.gpml (WP5395_r141851) with a 100.0% conversion rate.
Classified as: glycosaminoglycan metabolic pathway; fibroblast; classic metabolic pathway

Glycosaminoglycans (GAGs) are key components of the extracellular matrix secreted by fibroblasts. This pathway shows the metabolic reactions necessary to synthesize three types of GAGs, namely chondroitin sulfate, dermatan sulfate and heparan sulfate. The synthesis takes place in the Golgi apparatus and begins with UDP-α-D-xylose. After this molecule is converted to 3-β-D-glucosyluronate-3-β-D-galactosyl-4-β-D-galactosyl-O-β-D-xylosyl-[protein] via three metabolic reactions, the pathway separates into two branches. One of them leads to the synthesis of chondroitin sulfate and dermatan (di)sulfate, while the other ends with heparan mono-, bi- or trisulfate. Some of the reactions are catalyzed by unknown enzymes that should be researched in the future.
This pathway was created based on the information from the pathways found in MetaCyc and HumanCyc databases (see Bibliography). As some of the metabolites do not have identifiers in databases supported by PathVisio (such as ChEBI or KEGG), their MetaNetX IDs were added in the comments.

Notes on components:
- GlcA-GlcNAc-GlcA-Gal-Gal-Xyl-Protein: MetaNetX: MNXM148103
- GalNAc-GlcA-Gal-Gal-Xyl-Proteins: MetaNetX: MXNM18007
- Heparan-sulfate-L-IdoA-2S: MetaNetX: MNXM96199
- Dermatan-NAcGal-4-sulfates: MetaNetX: MXNM96191
- GlcA-GalNAc-GlcA-Gal-Gal-Xyl-Proteins: MetaNetX: MXNM148183
- GlcNAc-GlcA-GlcNAc-GlcA -Gal-Gal-Xyl-Core: MetaNetX: MNXM148048
- Heparan-sulfate-3-N-disulfate: MetaNetX: MNXM8703
- GalNAc-GlcA-GalNAc- GlcA-Gal-Gal-Xyl-Pr: MetaNetX: MXNM148368
- Heparan-GlcN-6-N-bisulfate: MetaNetX: MNXM11794
- Heparan-Glc-N-3-6-trisulfate: MetaNetX: MNXM18334
- Dermatan-sulfate-L-IdoA2S: MetaNetX: MNXM7277
- Dermatan-NAcGal-46-disulfates: MetaNetX: MXNM96257
References:
- Caspi R (2010) Pathway: glycosaminoglycan-protein linkage region biosynthesis https://metacyc.org/META/NEW-IMAGE?type=PATHWAY&object=PWY-6557.
- Caspi R et al. (2020) The MetaCyc database of metabolic pathways and enzymes - a 2019 update. Nucleic Acids Res. PMID 31586394
- Caspi R (2010) Pathway: chondroitin sulfate biosynthesis https://metacyc.org/META/NEW-IMAGE?type=PATHWAY&object=PWY-6567&detail-level=2.
- Casale J et al. (2023) Biochemistry, Glycosaminoglycans https://www.ncbi.nlm.nih.gov/books/NBK544295/#:~:text=The%20process%20of%20GAG%20biosynthesis,and%20UDP%2DN%2Dacetylgalactosamine..
- Karp PD et al. (2019) The BioCyc collection of microbial genomes and metabolic pathways. Brief Bioinform. PMID 29447345
- Caspi R (2010) Pathway: dermatan sulfate biosynthesis .
- Huang YF et al. (2021) Novel Insight Into Glycosaminoglycan Biosynthesis Based on Gene Expression Profiles. Front Cell Dev Biol. PMID 34552927
- Basu A et al. (2022) Spatiotemporal diversity and regulation of glycosaminoglycans in cell homeostasis and human disease. Am J Physiol Cell Physiol. PMID 35294848
- Caspi R (2010) Pathway: superpathway of heparan sulfate biosynthesis https://metacyc.org/META/NEW-IMAGE?type=PATHWAY&object=PWY-6564&detail-level=2.
- Caspi R (2010) Pathway: chondroitin biosynthesis https://biocyc.org/HUMAN/NEW-IMAGE?type=PATHWAY&object=PWY-6566.
- Caspi R (2010) Pathway: heparan sulfate biosynthesis https://metacyc.org/META/NEW-IMAGE?type=PATHWAY&object=PWY-6558&detail-level=2.